Organism: Xenopus tropicalis

Inferred computationally, by protein orthology, from the curated human pathway; names of forms and residue numbers follow that pathway's proteins.

Steps, following the curated links (steps without a link are placed after those that make their inputs):

Step 1. ESTG binds ESR2:chaperone complex
Inputs: ESTG + ESR2:chaperone complex
Outputs: ESTG:ESR2:chaperone complex
Takes place in: nucleoplasm
Where:
  ESTG = estrogen
  ESR2:chaperone complex = complex of HSP90 dimer:ATP, ESR2, 2 TPR-containing co-chaperones, 2 PTGES3
  HSP90 dimer:ATP = complex of 2 HSP90:ATP
  HSP90:ATP = complex of HSP-90, ATP
  HSP-90 = any of HSP90AA1 (hsp90aa1.2), hsp90ab1
  TPR-containing co-chaperones = any of PPID, PPP5C
  ESTG:ESR2:chaperone complex = complex of ESTG, ESR2:chaperone complex
References, PMID: 10588810, 9817749, 15094156, 16809759, 11250728, 6201744, 19274700, 10822011, 10207098, 11795466, 12943986, 9183567, 7892243, 11162936, 9295332, 9707442, 18451092, 11478682
Leads to: step 3

Step 2. ESTG binds ESR1:chaperone complex
Inputs: ESTG + ESR1:chaperone complex
Outputs: ESTG:ESR1:chaperone complex
Takes place in: nucleoplasm
Where:
  ESR1:chaperone complex = complex of HSP90 dimer:ATP, ESR1, 2 TPR-containing co-chaperones, 2 PTGES3
  ESTG:ESR1:chaperone complex = complex of ESTG, ESR1:chaperone complex
References, PMID: 10588810, 9817749, 15094156, 16809759, 11250728, 6201744, 19274700, 10822011, 10207098, 11795466, 12943986, 9183567, 7892243, 11162936, 9295332, 9707442, 18451092, 11478682
Leads to: step 3

Step 3. HSP90-dependent ATP hydrolysis promotes release of ESR:ESTG from chaperone complex
Inputs: ESR:ESTG:chaperone complex
Outputs: ADP + 2 HSP-90 + 2 Pi + ESR:ESTG + 2 TPR-containing co-chaperones + 2 PTGES3
Takes place in: nucleoplasm
Catalyst: ESR:ESTG:chaperone complex, ATP hydrolysis activity (active unit: HSP-90) (EC 3.6.1.3)
Where:
  ESR:ESTG:chaperone complex = any of ESTG:ESR1:chaperone complex, ESTG:ESR2:chaperone complex
  ESR:ESTG = any of ESR2:ESTG, ESR1:ESTG
  ESR2:ESTG = complex of ESTG, ESR2
  ESR1:ESTG = complex of ESR1, ESTG
References, PMID: 9817749, 9295332, 9115298, 1730655, 9707442, 18451092, 7906860
Leads to: step 4

Step 4. ESR dimerizes
Inputs: 2 ESR:ESTG
Outputs: ESR multimer:ESTG
Takes place in: nucleoplasm
Where:
  ESR multimer:ESTG = any of ESR1 dimer:ESTG, ESR2 dimer:ESTG, ESR1:ESR2:ESTG
  ESR1 dimer:ESTG = complex of ESR1 homodimer, 2 ESTG
  ESR1 homodimer = complex of 2 ESR1
  ESR2 dimer:ESTG = complex of 2 ESTG, 2 ESR2
  ESR1:ESR2:ESTG = complex of 2 ESTG, ESR1:ESR2
  ESR1:ESR2 = complex of ESR1, ESR2
References, PMID: 23403292, 25303530, 23375374, 3167974, 1720327, 24071518, 19274700, 8221895, 26153859, 25500870, 20353944, 23684889, 23850489, 18451092, 9346945
Leads on, in another pathway, to: ESR1:ESTG and KDM4B bind H3K9me3 target gene enhancers; RUNX1 binds ESR1; ERBB4s80 forms a complex with estrogen receptor ESR1; ESR1:ESTG and EP300 are recruited to TFF3 promoter

Step 5. Estrogen-independent phosphorylation of ESR1 S118 by MAPK1 and MAPK3
Inputs: ATP + ESR1:chaperone complex
Outputs: ADP + Pi + HSP-90 + p-S118-ESR1 dimer + TPR-containing co-chaperones + PTGES3
Takes place in: nucleoplasm
Catalyst: p-Y185,Y187 MAPK1 dimer, protein serine/threonine kinase activity (EC 2.7.11.-)
Where:
  p-S118-ESR1 dimer = complex of 2 phospho-esr1 {O-phospho-L-serine at 118}
  p-Y185,Y187 MAPK1 dimer = complex of 2 p-T185,Y187-MAPK1 (mapk1)
  p-T185,Y187-MAPK1 (mapk1): with O-phospho-L-threonine at 185, O4'-phospho-L-tyrosine at 187
References, PMID: 12118371, 8180109, 17615152, 7984152, 7784095, 7689695, 25597633, 8327492, 8232319, 8641283

Step 6. 27-hydroxysterol binds ESR1, ESR2
Inputs: 27-OH-CHOL + ESR1,2
Outputs: 27-OH-CHOL:ESR1,2
Takes place in: nucleoplasm
Where:
  27-OH-CHOL = (25R)-cholest-5-ene-3beta,26-diol
  ESR1,2 = any of ESR1, ESR2
  27-OH-CHOL:ESR1,2 = complex of 27-OH-CHOL, ESR1,2
References, PMID: 24288332, 26610607, 17873880

Step 7. ESR1 binds ESR1 antagonists
Inputs: ESR1:chaperone complex + ESR1 antagonists
Outputs: ESR1:ESR1 antagonists
Takes place in: nucleoplasm
Where:
  ESR1 antagonists = any of LY-156758, ZD-9238, TSE-424, TAM, clomiphene
  LY-156758 = raloxifene [Guide to Pharmacology:2820]
  ZD-9238 = fulvestrant [Guide to Pharmacology:1015]
  TSE-424 = bazedoxifene [Guide to Pharmacology:7355]
  TAM = tamoxifen [Guide to Pharmacology:1016]
  clomiphene = clomiphene [Guide to Pharmacology:4159]
  ESR1:ESR1 antagonists = complex of ESR1:chaperone complex, ESR1 antagonists
References, PMID: 2011412, 33046982, 10507743, 9048584, 22393957, 33151906, 12672240, 10485477, 11150164, 17033922, 14605097, 23901263, 9357492, 21693498, 20091498, 20379036, 28043088

Step 8. ESR1 binds ESR1 agonists
Inputs: ESR1:chaperone complex + ESR1 agonists
Outputs: ESR1:ESR1 agonists
Takes place in: nucleoplasm
Where:
  ESR1 agonists = any of stilboestrol, ethinylestradiol, TAM, tibolone
  stilboestrol = diethylstilbestrol [Guide to Pharmacology:2801]
  ethinylestradiol = ethinylestradiol [Guide to Pharmacology:7071]
  tibolone = tibolone [Guide to Pharmacology:9711]
  ESR1:ESR1 agonists = complex of ESR1:chaperone complex, ESR1 agonists
References, PMID: 11150164, 9048584, 15639680

Members (sub-pathways included) (84): LOC100485548, LOC100486672, LOC100486870, LOC100487067, LOC100487632, LOC100491547, LOC100498553, LOC116407737, LOC116411633, LOC116411635, carm1, cav1, cav2, cbfb, cdk9, cdkn1b, ddx5, ep300, erbb4, esr1, esr2, foxa1, foxo3, gata3, gnai1, gnai2, gnai3, gnat1, gtf2a2, gtf2f1, gtf2f2, h2ac13, h2ac17, h2ax.2, h2bc11, h2bc21, h4c3, hbegf, hdac1, hsp90aa1.2, hsp90ab1, igf1r, kat2b, kat5, kdm4b, mapk1, med1l, mmp13l, mmp19l, mmp2, mmp3, mmp9.2, ncoa3, nr5a2, pik3ca, pik3r1, pik3r2, pik3r3, polr2b, polr2c, polr2d, polr2e, polr2f, polr2h, polr2i, polr2j, polr2k, ppid, ppp5c, prmt1, ptges3, runx1, s1pr3, sp1, sphk1, src, strn, usf1, usf2, xpo1, yy1, zdhhc21, zdhhc7, znf217

These steps make up the pathway: ESR-mediated signaling
Reactome R-XTR-8939211

Part of: Signaling by Nuclear Receptors
Contains the pathways:
- Extra-nuclear estrogen signaling
- Estrogen-dependent gene expression

References, PMID: 28539435, 27288742, 23954741, 23810978